Organism: Paracoccus gahaiensis. Proteins placed by automatic annotation (unreviewed entries).

Member: thiazole synthase (EC 2.8.1.10). Genes: thiG (FA743_02790, A0A4U0RFS4)
  [ThiS sulfur-carrier protein]-C-terminal-Gly-aminoethanethioate + 2-iminoacetate + 1-deoxy-D-xylulose 5-phosphate = [ThiS sulfur-carrier protein]-C-terminal Gly-Gly + 2-[(2R,5Z)-2-carboxy-4-methylthiazol-5(2H)-ylidene]ethyl phosphate + 2 H2O + H(+) [RHEA:26297]
Member: aminopyrimidine aminohydrolase (EC 3.5.99.2). Genes: FA743_16145 (A0A4U0R614)
  4-amino-5-aminomethyl-2-methylpyrimidine + H2O = 4-amino-5-hydroxymethyl-2-methylpyrimidine + NH4(+) [RHEA:31799]
  thiamine + H2O = 5-(2-hydroxyethyl)-4-methylthiazole + 4-amino-5-hydroxymethyl-2-methylpyrimidine + H(+) [RHEA:17509]
Other members. Genes: thiD (FA743_02775, A0A4U0RHA8)

Pathway: thiamine diphosphate biosynthesis (cofactor biosynthesis) in Paracoccus gahaiensis.
